Pathway: Type I polyketide structures - Streptomyces koyangensis
KEGG pathway sky01052
Organism: Streptomyces koyangensis (Prokaryotes > Bacteria > Actinomycetota > Streptomyces)
The steps and any description are KEGG's general ones. This genome's genes are matched to them by orthology.
Class: Metabolism > Metabolism of terpenoids and polyketides

Genes
D0C37_31545: SDR family NAD(P)-dependent oxidoreductase [K20787]
D0C37_31590: glycosyltransferase [K16388]
D0C37_31580: cytochrome P450 [K16389]
D0C37_31560: acyltransferase domain-containing protein [K16392]
D0C37_31540: SDR family NAD(P)-dependent oxidoreductase [K16393]
D0C37_31525: SDR family NAD(P)-dependent oxidoreductase [K19207]
D0C37_31530: SDR family NAD(P)-dependent oxidoreductase [K19208]
D0C37_31535: SDR family NAD(P)-dependent oxidoreductase [K25145]
